Organism: Secale cereale
Source: MapMan bin assignment (PLAZA 5.0)

Genes assigned to this bin (3):
- GWHGASIY026502
- GWHGASIY026498
- GWHGASIY007723

MapMan bin: Carbohydrate metabolism > starch metabolism > biosynthesis > plastidial phosphoglucose isomerase
Identifier: 3.2.2.1
Parent bin: Carbohydrate metabolism > starch metabolism > biosynthesis
